MapMan bin: Vesicle trafficking > post-Golgi trafficking > target membrane fusion > membrane fusion complexes > Qa-type SNARE components > SYP1-group component
Species: Pisum sativum
Database: MapMan bin assignment (PLAZA 5.0)
Identifier: 22.3.5.1.1.1
Parent bin: Vesicle trafficking > post-Golgi trafficking > target membrane fusion > membrane fusion complexes > Qa-type SNARE components

Genes assigned to this bin (10):
- Psat0s1616g0120
- Psat7g109560
- Psat2g178840
- Psat2g158400
- Psat6g088840
- Psat1g208200
- Psat1g095320
- Psat5g264800
- Psat3g028840
- Psat6g108120
